Cysteine Metabolism in Enterococcus haemoperoxidus ATCC BAA 382
Subsystem of EMBL GEMs Enterococcus haemoperoxidus ATCC BAA 382, a genome-scale metabolic model of Enterococcus haemoperoxidus ATCC BAA 382. It holds 11 reactions and 10 genes.
The model file names no subsystems; reactions are grouped by the subsystem or pathway that their identifiers have in BiGG, VMH, KEGG or MetaCyc, so a group may be only a fragment of its pathway.

reaction | equation | compartment | EC | gene rule | PMID
Alanyl aminopeptidase (cys-gly) | Cys-Gly + H2O => L-Cysteine + Glycine | cytosol | 3.4.13.18 | WP_010760362.1 | -
Cysteine synthase  Thiosulfate | O-Acetyl-L-serine + Reduced thioredoxin + Thiosulfate <=> Acetate + L-Cysteine + H+ + Sulfite + Oxidized thioredoxin | cytosol | 2.5.1.47, 2.5.1.49, 4.2.99.8 | WP_010761382.1 | -
Sulfite reductase  NADPH2 | 5 H+ + 3 NADPH + Sulfite => 3 H2O + Hydrogen sulfide + 3 NADP+ | cytosol | 1.8.1.2 | WP_010762919.1 | -
Cysteine synthase | O-Acetyl-L-serine + Hydrogen sulfide => Acetate + L-Cysteine + H+ | cytosol | 2.5.1.65 | WP_010761382.1 or WP_010763185.1 | -
Cysteine synthase | O-Acetyl-L-serine + Hydrogen sulfide => Acetate + L-Cysteine | cytosol | 2.5.1.47, 2.5.1.65 | WP_010761382.1 | -
Sulfate adenyltransferase | ATP + GTP + H2O + Sulfate => Adenosine 5'-phosphosulfate + GDP + Phosphate + Diphosphate | cytosol | 2.7.7.4 | WP_010761693.1 | -
Adenylyl-sulfate kinase | Adenosine 5'-phosphosulfate + ATP => ADP + H+ + 3'-Phosphoadenylyl sulfate | cytosol | 2.7.1.25 | WP_010760404.1 | -
Phosphoadenylyl-sulfate reductase (thioredoxin) | 3'-Phosphoadenylyl sulfate + Reduced thioredoxin => 2 H+ + Adenosine 3',5'-bisphosphate + Sulfite + Oxidized thioredoxin | cytosol | 1.8.4.8 | WP_010761230.1 | -
3',5'-bisphosphate nucleotidase | H2O + Adenosine 3',5'-bisphosphate => AMP + Phosphate | cytosol | 3.1.3.7 | - | -
Serine O-acetyltransferase | Acetyl-CoA + L-Serine <=> O-Acetyl-L-serine + CoA | cytosol | 2.3.1.30 | WP_010761560.1 or WP_010761990.1 | -
O-acetyl-L-serine sulfhydrylase | O-Acetyl-L-serine + Thiosulfate => Acetate + S-Sulfo-L-cysteine | cytosol | 2.5.1.47 | WP_010760734.1 or WP_010761382.1 | -